Organism: Solanum tuberosum
Source: MapMan bin assignment (Mercator4 v7, UniTato)

Dolichol-phosphate biosynthesis (14):
Soltu.DM.06G016730, Soltu.DM.06G018110, Soltu.DM.06G016630, LOC102581796, Soltu.DM.10G022720, Soltu.DM.06G016930, Soltu.DM.06G032220, Soltu.DM.08G003170, Soltu.DM.06G032230, Soltu.DM.06G016880, Soltu.DM.10G022710, Soltu.DM.06G030330, Soltu.DM.01G050300, Soltu.DM.12G000270

DPMS dolichol-phosphate-mannose synthase complex (8):
- LOC102584062 (dolichol phosphate-mannose biosynthesis regulatory protein-like)
- PGSC0003DMG400016734
- Soltu.DM.01G000150
- Soltu.DM.04G037610
- Soltu.DM.06G018810
- Soltu.DM.08G003810
- Sotub03g023410
- Sotub08g011260

3 (1):
Soltu.DM.05G024970

Oligosaccharide precursor assembly (14):
Soltu.DM.06G032800, Soltu.DM.09G023270, Soltu.DM.05G008370, Soltu.DM.10G029600, Soltu.DM.07G023680, Soltu.DM.04G011610, Soltu.DM.05G021580, Soltu.DM.03G000910, Soltu.DM.01G029990, Soltu.DM.02G025720, Soltu.DM.12G027100, Soltu.DM.10G019820, Soltu.DM.01G030420, Soltu.DM.09G002220

Oligosaccharyl transferase (OST) complex (14):
- PGSC0003DMG400010547
- Soltu.DM.01G049120
- Soltu.DM.02G019800
- Soltu.DM.03G002900
- Soltu.DM.03G018760
- Soltu.DM.04G037890
- Soltu.DM.05G019040
- Soltu.DM.05G026830
- Soltu.DM.07G005720
- Soltu.DM.08G003690
- Soltu.DM.08G022260
- Soltu.DM.09G002400
- Soltu.DM.10G003840
- Soltu.DM.12G025250

Complex maturation (15):
Soltu.DM.01G047600, Soltu.DM.01G051890, Soltu.DM.02G032460, Soltu.DM.03G005380, Soltu.DM.03G037720, Soltu.DM.04G018190, Soltu.DM.05G005090, Soltu.DM.05G011640, Soltu.DM.05G011650, Soltu.DM.06G020240, Soltu.DM.06G021850, Soltu.DM.07G015290, Soltu.DM.07G026850, Soltu.DM.10G015040, Soltu.DM.12G001280

7 (3):
Soltu.DM.01G028710 Soltu.DM.05G025270 Soltu.DM.11G003820

MapMan bin: Protein modification > glycosylation > N-linked glycosylation
Identifier: 18.1.1
Parent bin: Protein modification > glycosylation
Child terms with annotated genes: Protein modification > glycosylation > N-linked glycosylation > dolichol-phosphate biosynthesis (14); Protein modification > glycosylation > N-linked glycosylation > DPMS dolichol-phosphate-mannose synthase complex (8); 18 > 1 > 1 > 3 (1); Protein modification > glycosylation > N-linked glycosylation > dolichol-phosphate-linked oligosaccharide precursor assembly (14); Protein modification > glycosylation > N-linked glycosylation > oligosaccharyl transferase (OST) complex (14); Protein modification > glycosylation > N-linked glycosylation > complex N-glycan maturation (15); 18 > 1 > 1 > 7 (3)
